jasmonoyl-amino acid conjugates biosynthesis II

Organism: Elaeis guineensis
Source: OilpalmCyc enzyme list, placed on PMN pathways by enzyme name (computationally predicted pathway/genome database)

Reaction steps:
1. a jasmonate + L-leucine + ATP => a jasmonoyl-L-leucine + AMP + diphosphate (EC 6.3; RXN-10459)
   enzyme: jasmonoyl-leucine synthetase, encoded by p5.00_sc06588_p0001, p5.00_sc00050_p0066, p5.00_sc00126_p0054, p5.00_sc00154_p0063, p5.00_sc00204_p0001, p5.00_sc00018_p0081
2. a jasmonate + L-valine + ATP => a jasmonoyl-L-valine + AMP + diphosphate (EC 6.3; RXN-10457)
   enzyme: jasmonoyl-valine synthetase, encoded by p5.00_sc06588_p0001, p5.00_sc00050_p0066, p5.00_sc00126_p0054, p5.00_sc00154_p0063, p5.00_sc00204_p0001, p5.00_sc00018_p0081
3. a jasmonate + L-isoleucine + ATP => a jasmonoyl-L-isoleucine + AMP + diphosphate (EC 6.3; RXN-10455)
   enzyme: jasmonyl-isoleucine synthetase, encoded by p5.00_sc06588_p0001, p5.00_sc00050_p0066, p5.00_sc00126_p0054, p5.00_sc00154_p0063, p5.00_sc00204_p0001, p5.00_sc00018_p0081
   follows step 1
4. a jasmonate + L-glutamine + ATP => a jasmonoyl-glutamine + AMP + diphosphate (EC 6.3; RXN-10449)
   no enzyme is linked to this step in the database
   follows step 1, 2

Genes (6): p5.00_sc06588_p0001, p5.00_sc00050_p0066, p5.00_sc00126_p0054, p5.00_sc00154_p0063, p5.00_sc00204_p0001, p5.00_sc00018_p0081

Identifier: PWY-6233
Synonyms: jasmonate-amino acid conjugates biosynthesis; JA-amino acid conjugates biosynthesis; jasmonic acid-amino acid conjugates biosynthesis; jasmonoyl-amino acid biosynthesis; jasmonyl-amino acid conjugates biosynthesis
Pathway class: Jasmonate Biosynthesis
Linked pathways: a jasmonate -> jasmonic acid biosynthesis; (-)-jasmonate -> jasmonic acid biosynthesis
Evidence in the reference record: computational

Summary (from the reference record of this pathway):
Jasmonates an important class of compounds related to jasmonic acid, are found throughout the plant kingdom as well as in fungi [PMID 17513307]. These compounds may participate in a number of biological processes including resistance to herbivores and some pathogens, protection against ozone, senescence, and reproductive development (reviewed in [PMID 19025383, 17513307]). Many different jasmonate precursors and jasmonate derivatives have biological activity, including jasmonyl (JA)-amino acid conjugates. Different species may have a different array of JA-amino acid conjugates, and the biological activity of each compound may differ between species. For example, jasmonyl-isoleucine (JA-Ile) has been shown to have biological activity in a number of different plants, including Arabidopsis thaliana [PMID 15258265, 18247047], Nicotiana attenuata[PMID 17273867, 17085687], Achyranthes bidentata [PMID 18812165], barley [PMID 9315685], tomato [PMID 18458331], rice [PMID 9013895] and others. In Arabidopsis thaliana, JA-Ile promotes the interaction between COI1 (an F-box) protein and the JAZ1 repressor protein. In this manner, JA-Ile is believed to help destabilize the JAZ1 repressor and thereby promote JA-responsive transcription [PMID 17637677]. COI1 and JAZ homologs have been found in other plants, such as tomato, where they also bind in a JA-Ile-dependent manner, [PMID 18458331], indicating that JA-Ile might have a similar function in other plant species. Additional studies in Arabidopsis thaliana suggest that the specific isomeric forms of the same jasmonate can have very different biological effects [PMID 19349968]. Interestingly, in Polygonum longisetum, a weed commonly found in Japan, a treatment of 100 uM JA-Ile fails to stimulate the normal JA-responsive emissions of volatile sesquiterpenes indicating that even JA-Ile may not be similarly effective in all plants. Other differences in biological activity have been observed across species for many other conjugates including JA-ACC, JA-leucine, and JA-valine. In N.attenuata, jasmonate signaling is an important part of the response to herbivory [PMID 17513307]. The level of JA as well as JA-Ile, JA-Leu, JA-Val, and JA-Gln all rise in response to wounding and treatment with oral secretions from the herbivorous tobacco hornworm. On the other hand, JA-Trp, JA-Met, and JA-ACC have not been detected in this species [PMID 17513307]. JA-Ile is involved in herbivore resistance [PMID 17085687], but JA-Val and JA-Leu do not appear to stimulate herbivore defense responses [PMID 18065562]. It is unclear whether these are storage forms of JA or catabolic intermediates. Another important phytohormone, indole-3-acetic acid (IAA), can be conjugated with several amino acids, as shown in the indole-3-acetate inactivation VIII pathway for Arabidopsis thaliana. Some of these compounds, such as IAA-aspartate are targeted for further breakdown ([PMID 9733548], (see indole-3-acetate inactivation IV), while others, such as, IAA-alanine may serve as storage forms. A family of amido hydrolases can release free, active IAA from some of these "storage" IAA conjugates [PMID 7792259, 10072397]. But, to date, no JA-amido hydrolases (that can release free JA from the amino acid conjugates) have been identified in plants. However, this enzymatic activity has been detected in the fungus, Botryodiplodia theobromae [PMID 9141491]. Further work will be required to determine the metabolic and functional fate of the "inactive" JA-amino acid conjugates identified in N. attenuata. Reduced levels of JAR4 and JAR6 transcripts lead to lower levels of JA-Ile, JA-Leu, and JA-Val, suggesting that the in vivo synthesis of these compounds requires these enzymes. JA-Gln levels are not affected in these mutants, indicating that at least one other enzyme capable of generating jasmonyl-amino acid conjugates exists in this species [PMID 17273867, 17085687].
